AGORA2 Parabacteroides distasonis ERR2221168: Vitamin B6 metabolism
Organism: Parabacteroides distasonis ERR2221168
13 reactions and 8 genes.
Reactions are grouped by the subsystem they have in other AGORA2 strains.

- D-Erythrose 4-phosphate + H2O + NAD+ <-> 4-Phospho-D-erythronate + 2 H+ + NADH in the cytoplasm. Erythrose 4-phosphate dehydrogenase (EC 1.2.1.72), encoded by ERR2221168.contigs.RAST.CDS.2250. MetaNetX MNXR1822.
- 4-Phospho-D-erythronate + NAD+ <-> H+ + NADH + 2-Oxo-3-hydroxy-4-phosphobutanoate in the cytoplasm. Erythronate 4-phosphate (4per) dehydrogenase (EC 1.1.1.290), encoded by ERR2221168.contigs.RAST.CDS.3794. MetaNetX MNXR4160.
- L-glutamate + 2-Oxo-3-hydroxy-4-phosphobutanoate <-> 2-Oxoglutarate + O-Phospho-4-hydroxy-L-threonine in the cytoplasm. O-Phospho-4-hydroxy-L-threonine:2-oxoglutarate aminotransferase (EC 2.6.1.52), encoded by ERR2221168.contigs.RAST.CDS.1390. MetaNetX MNXR32039.
- H2O + O-Phospho-4-hydroxy-L-threonine -> 4-Hydroxy-L-threonine + phosphate in the cytoplasm. 4-Hydroxy-L-threonine synthase (EC 4.2.3.1), encoded by ERR2221168.contigs.RAST.CDS.2220. MetaNetX MNXR239.
- NAD+ + O-Phospho-4-hydroxy-L-threonine <-> 2-Amino-3-oxo-4-phosphonooxybutyrate + H+ + NADH in the cytoplasm. NAD-dependent threonine 4-phosphate dehydrogenase (EC 1.1.1.262), encoded by ERR2221168.contigs.RAST.CDS.746. MetaNetX MNXR85368.
- 3-Amino-2-oxopropyl phosphate + 1-deoxy-D-xylulose 5-phosphate -> 2 H2O + H+ + Pyridoxine 5-phosphate + phosphate in the cytoplasm. pyridoxine 5-phosphate synthase (EC 2.6.99.2), encoded by ERR2221168.contigs.RAST.CDS.2151. MetaNetX MNXR8716.
- O2 + Pyridoxine 5-phosphate -> Hydrogen peroxide + Pyridoxal 5-phosphate in the cytoplasm. Pyridoxine 5-Phosphate Oxidase (EC 1.4.3.5), encoded by ERR2221168.contigs.RAST.CDS.3274. MetaNetX MNXR4138.
- NAD+ + Pyridoxine 5-phosphate -> H+ + NADH + Pyridoxal 5-phosphate in the cytoplasm. pyridoxine 5-phosphate oxidase (anaerboic (EC 1.4.3.5), no gene assigned.
- Glyceraldehyde 3-phosphate + L-glutamine + D-ribulose 5-phosphate(2-) -> L-glutamate + 3 H2O + H+ + phosphate + Pyridoxal 5-phosphate in the cytoplasm. Pyridoxine biosynthesis glutamine amidotransferase (EC 2.4.2.-), no gene assigned. MetaNetX MNXR79873.
- ATP + Pyridoxamine -> ADP + H+ + Pyridoxamine 5-phosphate in the cytoplasm. Pyridoxamine Kinase (EC 2.7.1.35), encoded by ERR2221168.contigs.RAST.CDS.2900. Rhea 25107; KEGG R02493; MetaNetX MNXR103357.
- H2O + O2 + Pyridoxamine 5-phosphate -> Hydrogen peroxide + Ammonium + Pyridoxal 5-phosphate in the cytoplasm. Pyridoxamine 5-Phosphate Oxidase (EC 1.4.3.5), encoded by ERR2221168.contigs.RAST.CDS.3274. MetaNetX MNXR84084.
- ATP + Pyridoxal -> ADP + H+ + Pyridoxal 5-phosphate in the cytoplasm. Pyridoxal Kinase (EC 2.7.1.35), encoded by ERR2221168.contigs.RAST.CDS.2900. Rhea 10227; KEGG R00174; MetaNetX MNXR103361.
- ATP + Pyridoxine -> ADP + H+ + Pyridoxine 5-phosphate in the cytoplasm. Pyridoxine Kinase (EC 2.7.1.35), encoded by ERR2221168.contigs.RAST.CDS.2900. Rhea 25111; KEGG R01909; MetaNetX MNXR103362.

Genes: ERR2221168.contigs.RAST.CDS.2220, ERR2221168.contigs.RAST.CDS.2250, ERR2221168.contigs.RAST.CDS.1390, ERR2221168.contigs.RAST.CDS.3274, ERR2221168.contigs.RAST.CDS.2151, ERR2221168.contigs.RAST.CDS.3794, ERR2221168.contigs.RAST.CDS.746, ERR2221168.contigs.RAST.CDS.2900